One subsystem of EMBL GEMs Enterobacter kobei, a genome-scale metabolic model of Enterobacter kobei: 34 reactions and 33 genes.
The model file names no subsystems; reactions are grouped by the subsystem or pathway that their identifiers have in BiGG, VMH, KEGG or MetaCyc, so a group may be only a fragment of its pathway.

1. Murein D,D-endopeptidase (murein3px4p) (periplasm)
   H2O + Two disacharide linked murein units, tripeptide crosslinked tetrapeptide (A2pm->D-ala) (middle of chain) -> Two linked disacharide tetrapeptide and tripeptide murein units (uncrosslinked, middle of chain)  (periplasm)
   Genes: WP_088219174.1 or WP_088220071.1 or WP_088221684.1

2. Murein lytic transglycosylase (murein4p3p) (periplasm)
   Two linked disacharide tetrapeptide and tripeptide murein units (uncrosslinked, middle of chain) -> N-Acetyl-D-glucosamine(anhydrous)N-Acetylmuramyl-tripeptide + N-Acetyl-D-glucosamine(anhydrous)N-Acetylmuramyl-tetrapeptide  (periplasm)
   Genes: WP_088218720.1 or WP_088219441.1 or WP_088220358.1 or WP_088220713.1 or WP_088221318.1 or WP_088221431.1 or WP_088221525.1

3. N-Acetyl-D-glucosamine(anhydrous)N-Acetylmuramyl-tripeptide amidase (periplasm)
   N-Acetyl-D-glucosamine(anhydrous)N-Acetylmuramyl-tripeptide + H2O -> L-alanine-D-glutamate-meso-2,6-diaminoheptanedioate + N-Acetyl-D-glucosamine(anhydrous)N-Acetylmuramic acid  (periplasm)
   Genes: WP_088220121.1 or WP_088220533.1 or WP_088221430.1

4. Tripeptide (LalaDgluMdap) transport via ABC system (periplasm)
   ATP [cytosol] + H2O [cytosol] + L-alanine-D-glutamate-meso-2,6-diaminoheptanedioate [periplasm] -> L-alanine-D-glutamate-meso-2,6-diaminoheptanedioate [cytosol] + ADP [cytosol] + H+ [cytosol] + Phosphate [cytosol]
   Genes: WP_072568642.1 and WP_088218586.1 and WP_088218646.1 and WP_088218647.1 and WP_088218648.1

5. L-alanyl-gamma-D-glutamyl-meso-diaminopimelate hydrolase
   L-alanine-D-glutamate-meso-2,6-diaminoheptanedioate + H2O -> Meso-2,6-Diaminoheptanedioate + L-alanine-D-glutamate  (cytosol)
   Genes: WP_088218587.1

6. L-alanyl-gamma-glutamate epimerase, EC 5.1.1.20
   L-alanine-D-glutamate <-> L-alanine-L-glutamate  (cytosol)
   Genes: WP_088218588.1

7. L-alanyl-gamma-L-glutamate peptidase, EC 3.4.13.18
   L-alanine-L-glutamate + H2O -> L-Alanine + L-Glutamate  (cytosol)
   Genes: WP_088220349.1

8. UDP-N-acetylmuramate:L-alanyl-gamma-D-glutamyl-meso-diaminopimelate ligase
   L-alanine-D-glutamate-meso-2,6-diaminoheptanedioate + ATP + UDP-N-acetylmuramate -> ADP + H+ + Phosphate + UDP-N-acetylmuramoyl-L-alanyl-D-gamma-glutamyl-meso-2,6-diaminopimelate  (cytosol)
   Genes: WP_088220594.1

9. GlcNAc-anhMurNAc transport in via proton symport (periplasm)
   N-Acetyl-D-glucosamine(anhydrous)N-Acetylmuramic acid [periplasm] + H+ [periplasm] -> N-Acetyl-D-glucosamine(anhydrous)N-Acetylmuramic acid [cytosol] + H+ [cytosol]
   Genes: WP_088220233.1

10. N-Acetyl-D-glucosamine(anhydrous)N-Acetylmuramyl beta -1,4-N-acetylglucosaminidase
   N-Acetyl-D-glucosamine(anhydrous)N-Acetylmuramic acid + H2O -> N-Acetyl-D-glucosamine + 1,6-anhydrous-N-Acetylmuramate  (cytosol)
   Genes: WP_088219632.1

11. N-acetylglucosamine kinase, EC 2.7.1.59
   N-Acetyl-D-glucosamine + ATP -> N-Acetyl-D-glucosamine 6-phosphate + ADP + H+  (cytosol)
   Genes: WP_088219620.1

12. 1,6-anhydrous-N-Acetylmuramate kinase
   1,6-anhydrous-N-Acetylmuramate + ATP + H2O -> N-acetylmuramate 6-phosphate + ADP + H+  (cytosol)
   Genes: WP_088221980.1

13. GlcNAc-anhMurNAc tripeptide transport in via proton symport (periplasm)
   N-Acetyl-D-glucosamine(anhydrous)N-Acetylmuramyl-tripeptide [periplasm] + H+ [periplasm] -> N-Acetyl-D-glucosamine(anhydrous)N-Acetylmuramyl-tripeptide [cytosol] + H+ [cytosol]
   Genes: WP_088220233.1

14. N-Acetyl-D-glucosamine(anhydrous)N-Acetylmuramyl-tripeptide amidase
   N-Acetyl-D-glucosamine(anhydrous)N-Acetylmuramyl-tripeptide + H2O -> L-alanine-D-glutamate-meso-2,6-diaminoheptanedioate + N-Acetyl-D-glucosamine(anhydrous)N-Acetylmuramic acid  (cytosol)
   Genes: WP_088220824.1

15. N-Acetyl-D-glucosamine(anhydrous)N-Acetylmuramyl-tripeptide beta -1,4-N-acetylglucosaminidase
   N-Acetyl-D-glucosamine(anhydrous)N-Acetylmuramyl-tripeptide + H2O -> N-Acetyl-D-glucosamine + 1,6-anhydrous-N-Acetylmuramyl-tripeptide  (cytosol)
   Genes: WP_088219632.1

16. Anhydrous-N-Acetylmuramyl-tripeptide amidase
   1,6-anhydrous-N-Acetylmuramyl-tripeptide + H2O -> L-alanine-D-glutamate-meso-2,6-diaminoheptanedioate + 1,6-anhydrous-N-Acetylmuramate  (cytosol)
   Genes: WP_088220824.1

17. N-Acetyl-D-glucosamine(anhydrous)N-Acetylmuramyl-tetrapeptide amidase (periplasm)
   N-Acetyl-D-glucosamine(anhydrous)N-Acetylmuramyl-tetrapeptide + H2O -> L-alanine-D-glutamate-meso-2,6-diaminoheptanedioate-D-alanine + N-Acetyl-D-glucosamine(anhydrous)N-Acetylmuramic acid  (periplasm)
   Genes: WP_088220121.1 or WP_088220533.1 or WP_088221430.1

18. Tetrapeptide (LalaDgluMdapDala) transport via ABC system (periplasm)
   ATP [cytosol] + H2O [cytosol] + L-alanine-D-glutamate-meso-2,6-diaminoheptanedioate-D-alanine [periplasm] -> L-alanine-D-glutamate-meso-2,6-diaminoheptanedioate-D-alanine [cytosol] + ADP [cytosol] + H+ [cytosol] + Phosphate [cytosol]
   Genes: WP_072568642.1 and WP_088218646.1 and WP_088218647.1 and WP_088218648.1 and WP_088219486.1

19. Tetrapeptide L,D-carboxypeptidase
   L-alanine-D-glutamate-meso-2,6-diaminoheptanedioate-D-alanine + H2O -> L-alanine-D-glutamate-meso-2,6-diaminoheptanedioate + D-Alanine  (cytosol)
   Genes: WP_088218721.1

20. UDP-N-acetylmuramate:L-alanyl-gamma-D-glutamyl-meso-diaminopimelate-D-alanine ligase
   L-alanine-D-glutamate-meso-2,6-diaminoheptanedioate-D-alanine + ATP + UDP-N-acetylmuramate -> ADP + H+ + Phosphate + UDP-N-acetylmuramoyl-L-alanyl-D-gamma-glutamyl-meso-2,6-diaminopimelate-D-alanine  (cytosol)
   Genes: WP_088220594.1

21. UDP-N-acetylmuramoyl-L-alanyl-D-gamma-glutamyl-meso-2,6-diaminopimelate-D-alanine L,D-carboxypeptidase
   H2O + UDP-N-acetylmuramoyl-L-alanyl-D-gamma-glutamyl-meso-2,6-diaminopimelate-D-alanine -> D-Alanine + UDP-N-acetylmuramoyl-L-alanyl-D-gamma-glutamyl-meso-2,6-diaminopimelate  (cytosol)
   Genes: WP_088218721.1

22. GlcNAc-anhMurNAc tetrapeptide transport in via proton symport (periplasm)
   N-Acetyl-D-glucosamine(anhydrous)N-Acetylmuramyl-tetrapeptide [periplasm] + H+ [periplasm] -> N-Acetyl-D-glucosamine(anhydrous)N-Acetylmuramyl-tetrapeptide [cytosol] + H+ [cytosol]
   Genes: WP_088220233.1

23. N-Acetyl-D-glucosamine(anhydrous)N-Acetylmuramyl-tetrapeptide amidase
   N-Acetyl-D-glucosamine(anhydrous)N-Acetylmuramyl-tetrapeptide + H2O -> L-alanine-D-glutamate-meso-2,6-diaminoheptanedioate-D-alanine + N-Acetyl-D-glucosamine(anhydrous)N-Acetylmuramic acid  (cytosol)
   Genes: WP_088220824.1

24. N-Acetyl-D-glucosamine(anhydrous)N-Acetylmuramyl-tetrapeptide L,D-carboxypeptidase
   N-Acetyl-D-glucosamine(anhydrous)N-Acetylmuramyl-tetrapeptide + H2O -> D-Alanine + N-Acetyl-D-glucosamine(anhydrous)N-Acetylmuramyl-tripeptide  (cytosol)
   Genes: WP_088218721.1

25. N-Acetyl-D-glucosamine(anhydrous)N-Acetylmuramyl-tetrapeptide beta -1,4-N-acetylglucosaminidase
   N-Acetyl-D-glucosamine(anhydrous)N-Acetylmuramyl-tetrapeptide + H2O -> N-Acetyl-D-glucosamine + 1,6-anhydrous-N-Acetylmuramyl-tetrapeptide  (cytosol)
   Genes: WP_088219632.1

26. Anhydrous-N-Acetylmuramyl-tetrapeptide amidase
   1,6-anhydrous-N-Acetylmuramyl-tetrapeptide + H2O -> L-alanine-D-glutamate-meso-2,6-diaminoheptanedioate-D-alanine + 1,6-anhydrous-N-Acetylmuramate  (cytosol)
   Genes: WP_088220824.1

27. Anhydrous-N-Acetylmuramyl-tetrapeptide L,D-carboxypeptidase
   1,6-anhydrous-N-Acetylmuramyl-tetrapeptide + H2O -> D-Alanine + 1,6-anhydrous-N-Acetylmuramyl-tripeptide  (cytosol)
   Genes: WP_088218721.1

28. Murein D,D-endopeptidase (murein5px4p) (periplasm)
   H2O + Two disacharide linked murein units, pentapeptide crosslinked tetrapeptide (A2pm->D-ala) (middle of chain) -> Two linked disacharide pentapeptide and tetrapeptide murein units (uncrosslinked, middle of chain)  (periplasm)
   Genes: WP_088219174.1 or WP_088220071.1 or WP_088221684.1

29. Murein D,D-endopeptidase (murein4px4px4p) (periplasm)
   H2O + Three disacharide linked murein units (tetrapeptide crosslinked tetrapeptide (A2pm->D-ala) & tetrapeptide corsslinked tetrapeptide (A2pm->D-ala)) (middle of chain) -> Three disacharide linked murein units (tetrapeptide crosslinked tetrapeptide (A2pm->D-ala), one uncrosslinked tetrapaptide) (middle of chain)  (periplasm)
   Genes: WP_088219174.1 or WP_088220071.1 or WP_088221684.1

30. Murein lytic transglycosylase (murein4px4p4p) (periplasm)
   Three disacharide linked murein units (tetrapeptide crosslinked tetrapeptide (A2pm->D-ala), one uncrosslinked tetrapaptide) (middle of chain) -> N-Acetyl-D-glucosamine(anhydrous)N-Acetylmuramyl-tetrapeptide + Two disacharide linked murein units, tetrapeptide corsslinked tetrapeptide (A2pm->D-ala) (middle of chain)  (periplasm)
   Genes: WP_088218720.1 or WP_088219441.1 or WP_088220358.1 or WP_088220713.1 or WP_088221318.1 or WP_088221431.1 or WP_088221525.1

31. Murein D,D-endopeptidase (murein4px4p) (periplasm)
   H2O + Two disacharide linked murein units, tetrapeptide corsslinked tetrapeptide (A2pm->D-ala) (middle of chain) -> Two linked disacharide tetrapeptide murein units (uncrosslinked, middle of chain)  (periplasm)
   Genes: WP_088219174.1 or WP_088220071.1 or WP_088221684.1

32. Murein lytic transglycosylase (murein4p4p) (periplasm)
   Two linked disacharide tetrapeptide murein units (uncrosslinked, middle of chain) -> 2 N-Acetyl-D-glucosamine(anhydrous)N-Acetylmuramyl-tetrapeptide  (periplasm)
   Genes: WP_088218720.1 or WP_088219441.1 or WP_088220358.1 or WP_088220713.1 or WP_088221318.1 or WP_088221431.1 or WP_088221525.1

33. Murein L,D-endopeptidase (murein5px3p) (periplasm)
   H2O + Two disacharide linked murein units, pentapeptide corsslinked tripeptide (A2pm->A2pm) (middle of chain) -> Two linked disacharide pentapeptide and tripeptide murein units (uncrosslinked, middle of chain)  (periplasm)
   Genes: WP_088218783.1 or WP_088219369.1 or WP_088221173.1 or WP_088222064.1

34. Murein lytic transglycosylase (murein3p3p) (periplasm)
   Two linked disacharide tripeptide murein units (uncrosslinked, middle of chain) -> 2 N-Acetyl-D-glucosamine(anhydrous)N-Acetylmuramyl-tripeptide  (periplasm)
   Genes: WP_088218720.1 or WP_088219441.1 or WP_088220358.1 or WP_088220713.1 or WP_088221318.1 or WP_088221431.1 or WP_088221525.1

Genes: WP_072568642.1, WP_088218586.1, WP_088218646.1, WP_088218647.1, WP_088218648.1, WP_088218721.1, WP_088219486.1, WP_088219620.1, WP_088220824.1, WP_088220121.1, WP_088220533.1, WP_088221430.1, WP_088219632.1, WP_088220233.1, WP_088218588.1, WP_088221980.1, WP_088218587.1, WP_088220349.1, WP_088219174.1, WP_088220071.1, WP_088221684.1, WP_088218783.1, WP_088219369.1, WP_088221173.1, WP_088222064.1, WP_088218720.1, WP_088219441.1, WP_088220358.1, WP_088220713.1, WP_088221318.1, WP_088221431.1, WP_088221525.1, WP_088220594.1

Subsystem: Murein Recycling